Lipoprotein biosynthesis (signal peptide cleavage) in Streptomyces phyllanthi

Class: Protein modification. Proteins placed by automatic annotation (unreviewed entries).

Other members. Genes: lspA (FNH04_37625, A0A5N8WD72)
